Organism: Marchantia polymorpha
Source: MapMan bin assignment (PLAZA 5.0)

Plastidial protease (2):
Mapoly0088s0062, Mapoly0031s0058

Plastidial inner envelope protease (1):
Mapoly0064s0026

Carboxy-terminal processing peptidase (3):
Mapoly0051s0032, Mapoly0016s0103, Mapoly0039s0084

Plastidic signal peptidase (2):
Mapoly0135s0009, Mapoly0135s0011

Stromal processing peptidase (1):
Mapoly0022s0090

MapMan bin: Protein modification > targeting peptide maturation > plastid
Identifier: 18.11.3
Parent bin: Protein modification > targeting peptide maturation
Child terms with annotated genes: Protein modification > targeting peptide maturation > plastid > plastidial protease (EGY) (2); Protein modification > targeting peptide maturation > plastid > plastidial inner envelope protease (AraSP) (1); Protein modification > targeting peptide maturation > plastid > carboxy-terminal processing peptidase (CtpA) (3); Protein modification > targeting peptide maturation > plastid > plastidic signal peptidase (PLSP/TPP) (2); Protein modification > targeting peptide maturation > plastid > stromal processing peptidase (SPP) (1)
